Isoprenoid biosynthesis in Cytophaga hutchinsonii ATCC 33406

Genome GCF_000014145.1 (Bacteroidota); 10 of 18 orthologous groups present.

- GlpA, Glycerol-3-phosphate dehydrogenase (COG0578; EC 1.1.5.3): CHU_RS04890 (WP_011584396.1, 543 aa)
- GpsA, Glycerol-3-phosphate dehydrogenase (COG0240; EC 1.1.1.94): CHU_RS06360 (WP_011584694.1, 335 aa)
- Idi, Isopentenyldiphosphate isomerase (COG1443; EC 5.3.3.2): CHU_RS03325 (WP_011584077.1, 177 aa)
- Dxr, 1-deoxy-D-xylulose 5-phosphate reductoisomerase (COG0743; EC 1.1.1.267): CHU_RS14560 (WP_011586347.1, 391 aa)
- IspA, Geranylgeranyl pyrophosphate synthase (COG0142; EC 2.5.1.10): CHU_RS02300 (WP_011583866.1, 325 aa), CHU_RS11110 (WP_011585655.1, 326 aa)
- IspD, 2-C-methyl-D-erythritol 4-phosphate cytidylyltransferase (COG1211; EC 2.7.7.60): CHU_RS15075 (WP_041932437.1, 225 aa)
- IspE, 4-diphosphocytidyl-2-C-methyl-D-erythritol 2-phosphate synthase (COG1947; EC 2.7.1.148): CHU_RS05880 (WP_011584598.1, 270 aa)
- IspF, 2-C-methyl-D-erythritol 2,4-cyclodiphosphate synthase (COG0245; EC 4.6.1.12): CHU_RS15490 (WP_011586530.1, 159 aa)
- IspG, 4-hydroxy-3-methylbut-2-enyl diphosphate synthase IspG/GcpE (COG0821; EC 1.17.7.1;EC 1.17.7.3): CHU_RS10695 (WP_011585572.1, 665 aa)
- IspH, 4-Hydroxy-3-methylbut-2-enyl diphosphate reductase IspH (COG0761; EC 1.17.7.4): CHU_RS00440 (WP_011583497.1, 293 aa)
Not found in this genome: DAK1 (COG2376), GldA (COG0371), PksG (COG3425), HMG1 (COG1257), ERG12 (COG1577), ERG8 (COG3890), MVD1 (COG3407), LldD (COG1304)
